AGORA2 Lachnospiraceae nov ERR2221369: genome-scale metabolic model of Lachnospiraceae nov ERR2221369 (version 2.01)
AGORA2 reconstructs the metabolism of human-associated microbes: drafts from KBase/ModelSEED refined with the DEMETER pipeline (Heinken et al. 2023, PMID 36658342).

The model has 976 reactions, 930 metabolites and 682 genes. Metabolites by compartment: cytoplasm 830, extracellular 100.
Reactions are grouped by the subsystem they have in other AGORA2 strains.

Subsystems (reactions, genes):
- Glycerophospholipid metabolism: 139, 21
- Exchange/demand reaction: 111, 105
- Transport, extracellular: 108, 119
- Fatty acid synthesis: 88, 10
- Cell wall biosynthesis: 44, 24
- Nucleotide interconversion: 38, 23
- Glycolysis/gluconeogenesis: 29, 33
- Vitamin B12 metabolism: 25, 15
- Folate metabolism: 22, 19
- Valine, leucine, and isoleucine metabolism: 19, 9
- Pyruvate metabolism: 19, 22
- Peptide metabolism: 18, 2
- Pentose phosphate pathway: 18, 33
- Arginine and proline metabolism: 17, 27
- Ubiquinone and other terpenoid-quinone biosynthesis: 14, 1
- Terpenoid backbone biosynthesis: 13, 8
- Pyrimidine synthesis: 12, 18
- Purine synthesis: 11, 10
- Methionine and cysteine metabolism: 11, 10
- Glycine, serine, alanine, and threonine metabolism: 11, 19
- Histidine metabolism: 11, 13
- Pyrimidine catabolism: 11, 8
- NAD metabolism: 11, 8
- Phenylalanine metabolism: 10, 12
- Aminosugar metabolism: 9, 9
- Pentose and glucuronate interconversions: 8, 10
- Purine catabolism: 8, 4
- CoA synthesis: 8, 6
- Thiamine metabolism: 8, 10
- Starch and sucrose metabolism: 8, 8
- Tryptophan metabolism: 8, 7
- Citric acid cycle: 8, 15
- Vitamin B6 metabolism: 7, 6
- Alanine and aspartate metabolism: 7, 16
- Respiration: 6, 14
- Fructose and mannose metabolism: 6, 14
- Glutamate metabolism: 6, 10
- Urea cycle: 5, 5
- Heme synthesis: 5, 5
- Lysine metabolism: 4, 3
- Nucleotide salvage pathway: 4, 3
- Vitamin B2 metabolism: 4, 7
- Galactose metabolism: 4, 6
- Unassigned: 4, 5
- Propanoate metabolism: 3, 4
- Beta-alanine metabolism: 3, 3
- Glutathione metabolism: 3, 3
- Cholesterol metabolism: 3, 2
- Glyoxylate and dicarboxylate metabolism: 3, 7
- Tyrosine metabolism: 3, 11
- ROS detoxification: 3, 4
- Fatty acid oxidation: 2, 3
- Biotin metabolism: 2, 4
- Nucleotide sugar metabolism: 2, 2
- tRNA Charging: 2, 2
- Methane metabolism: 1, 1
- Benzoate degradation: 1, 1
- Others: 1, 1
- Tetrahydrobiopterin metabolism: 1, 1
- Squalene and cholesterol synthesis: 1, 1
- Oxidative phosphorylation: 1, 1
- Plant polysaccharide degradation: 1, 2
- Lipopolysaccharide biosynthesis: 1, 3
- Sulfur metabolism: 1, 1
- Reactions with no subsystem: 1, 0